Organism: Humulus lupulus
Source: HopCyc enzyme list, placed on PMN pathways by enzyme name (computationally predicted pathway/genome database)

Reaction steps:
1. L-cysteine + an unsulfurated [sulfur carrier] => L-alanine + a sulfurated [sulfur carrier] (EC 2.8.1.7)
   enzyme: cysteine desulfurase, encoded by 001328F.G20, 002635F.G19, 000442F.G6, 003830F.G5, 002635F.G18, 002548F.G11, 003572F.G7, 000686F.G10, 000168F.G1, 000192F.G6

Genes (10): 001328F.G20, 002635F.G19, 000442F.G6, 003830F.G5, 002635F.G18, 002548F.G11, 003572F.G7, 000686F.G10, 000168F.G1, 000192F.G6

The pathway described above is: L-cysteine degradation IV

Identifier: PWY-8452
Pathway class: L-cysteine Degradation
Evidence in the reference record: experimental
